Pyruvate metabolism in Pusillimonas noertemannii BS8
Subsystem of EMBL GEMs Pusillimonas noertemannii BS8, a genome-scale metabolic model of Pusillimonas noertemannii BS8. It holds 7 reactions and 9 genes.
The model file names no subsystems; reactions are grouped by the subsystem or pathway that their identifiers have in BiGG, VMH, KEGG or MetaCyc, so a group may be only a fragment of its pathway.

- Acetate + ATP <=> Acetyl phosphate + ADP in the cytosol. Acetate kinase (EC 2.7.2.15), encoded by WP_017522600.1.
- Acetate + ATP + CoA => Acetyl-CoA + AMP + Diphosphate in the cytosol. Acetyl-CoA synthetase (EC 6.2.1.1), encoded by WP_017523571.1 or WP_017525878.1 or (WP_017524918.1 and WP_017525707.1).
- Acetaldehyde + CoA + NAD+ <=> Acetyl-CoA + H+ + NADH in the cytosol. Acetaldehyde dehydrogenase (acetylating) (EC 1.2.1.10), encoded by WP_017522683.1.
- Acetol + H+ + NADPH => (S)-Propane-1,2-diol + NADP+ in the cytosol. Aldose reductase (acetol), no gene assigned.
- Reduced glutathione + D-Lactaldehyde + NAD+ <=> H+ + (R)-S-Lactoylglutathione + NADH in the cytosol. D-Lactaldehyde NAD+ oxidoreductase (glutathione-formylating), encoded by WP_017525599.1.
- Acetaldehyde + H+ + NADH => Ethanol + NAD+ in the cytosol. Alcohol dehydrogenase  reverse rxn  acetaldehyde   ethanol (EC 1.1.1.71), encoded by WP_017522445.1 or WP_017524157.1.
- Ethanol + NAD+ <=> Acetaldehyde + H+ + NADH in the cytosol. Alcohol dehydrogenase (ethanol) (EC 1.1.1.71), encoded by WP_017522445.1 or WP_017524157.1 or WP_017525599.1.

Genes: WP_017522683.1, WP_017522600.1, WP_017523571.1, WP_017525878.1, WP_017524918.1, WP_017525707.1, WP_017522445.1, WP_017524157.1, WP_017525599.1